(R)-pantothenate biosynthesis in Mesobacillus foraminis

Class: Cofactor biosynthesis. Proteins placed by automatic annotation (unreviewed entries).

Sub-pathway: (R)-pantoate from 3-methyl-2-oxobutanoate
Step 1 of 2: 3-methyl-2-oxobutanoate hydroxymethyltransferase (EC 2.1.2.11). Genes: panB (EV146_109226, A0A4R2B8M8)
  (6R)-5,10-methylene-5,6,7,8-tetrahydrofolate + 3-methyl-2-oxobutanoate + H2O = 2-dehydropantoate + (6S)-5,6,7,8-tetrahydrofolate [RHEA:11824]
Step 2 of 2: 2-dehydropantoate 2-reductase (EC 1.1.1.169). Genes: EV146_111229 (A0A4R2B6R5), EV146_105383 (A0A4R2BFG5)
  (R)-pantoate + NADP(+) = 2-dehydropantoate + NADPH + H(+) [RHEA:16233]

Sub-pathway: beta-alanine from L-aspartate
Step 1 of 1: aspartate 1-decarboxylase (EC 4.1.1.11). Genes: panD (EV146_109228, A0A4V2RD15)
  L-aspartate + H(+) = beta-alanine + CO2 [RHEA:19497]

Sub-pathway: (R)-pantothenate from (R)-pantoate and beta-alanine
Step 1 of 1: pantoate--beta-alanine ligase (AMP-forming) (EC 6.3.2.1). Genes: panC (EV146_109227, A0A4R2BC19)
  (R)-pantoate + beta-alanine + ATP = (R)-pantothenate + AMP + diphosphate + H(+) [RHEA:10912]
